Organism: Streptomyces murinus. Proteins placed by automatic annotation (unreviewed entries).

Sub-pathway: L-valine from pyruvate
Step 1 of 4: acetolactate synthase (EC 2.2.1.6). Genes: HDA42_005357 (A0A7W3NT17), HDA42_005356 (A0A7W3NT23)
  2 pyruvate + H(+) = (2S)-2-acetolactate + CO2 [RHEA:25249]
Step 2 of 4: ketol-acid reductoisomerase (NADP(+)) (EC 1.1.1.86); ketol-acid reductoisomerase [NAD(P)(+)] (EC 1.1.1.383). Genes: ilvC (HDA42_005358, A0A7W3NSY9)
  (2R)-2,3-dihydroxy-3-methylbutanoate + NADP(+) = (2S)-2-acetolactate + NADPH + H(+) [RHEA:22068]
  (2R,3R)-2,3-dihydroxy-3-methylpentanoate + NADP(+) = (S)-2-ethyl-2-hydroxy-3-oxobutanoate + NADPH + H(+) [RHEA:13493]
Step 3 of 4: dihydroxy-acid dehydratase (EC 4.2.1.9). Genes: ilvD (HDA42_004293, A0A7W3NQY2)
  (2R)-2,3-dihydroxy-3-methylbutanoate = 3-methyl-2-oxobutanoate + H2O [RHEA:24809]
  (2R,3R)-2,3-dihydroxy-3-methylpentanoate = (S)-3-methyl-2-oxopentanoate + H2O [RHEA:27694]
Step 4 of 4: branched-chain-amino-acid transaminase (EC 2.6.1.42). Genes: HDA42_005370 (A0A7W3NT60)
  L-isoleucine + 2-oxoglutarate = (S)-3-methyl-2-oxopentanoate + L-glutamate [RHEA:24801]
  L-leucine + 2-oxoglutarate = 4-methyl-2-oxopentanoate + L-glutamate [RHEA:18321]
  L-valine + 2-oxoglutarate = 3-methyl-2-oxobutanoate + L-glutamate [RHEA:24813]
Step 4 of 4: branched-chain-amino-acid transaminase (EC 2.6.1.42). Genes: ilvE (HDA42_006112, A0A7W3NUH4)
  L-isoleucine + 2-oxoglutarate = (S)-3-methyl-2-oxopentanoate + L-glutamate [RHEA:24801]
  L-valine + 2-oxoglutarate = 3-methyl-2-oxobutanoate + L-glutamate [RHEA:24813]
  L-leucine + 2-oxoglutarate = 4-methyl-2-oxopentanoate + L-glutamate [RHEA:18321]

Pathway: L-valine biosynthesis (amino-acid biosynthesis) in Streptomyces murinus.
